RNA processing > pre-mRNA splicing > spliceosome-associated non-snRNP MOS4-associated complex (MAC) > associated components > component Bud13
Oryza sativa ssp. indica, MapMan bin assignment (PLAZA 5.0)

Identifier: 16.2.5.2.10
Parent bin: RNA processing > pre-mRNA splicing > spliceosome-associated non-snRNP MOS4-associated complex (MAC) > associated components

Genes assigned to this bin (1):
- OsR498G0815308500.01
